Phytohormone action > jasmonic acid > biosynthesis > oxophytodienoate export protein (JASSY)
Daucus carota, MapMan bin assignment (PLAZA 5.0)

Identifier: 11.7.1.5
Parent bin: Phytohormone action > jasmonic acid > biosynthesis

Genes assigned to this bin (2):
- DCAR_026535
- DCAR_031113
